Protein modification > phosphorylation > TKL protein kinase superfamily > RLCK-VIII receptor-like protein kinase families > receptor-like protein kinase (RLCK-VIII-sis)
Actinidia chinensis, MapMan bin assignment (PLAZA 5.0)

Identifier: 18.4.1.38.2
Parent bin: Protein modification > phosphorylation > TKL protein kinase superfamily > RLCK-VIII receptor-like protein kinase families

Genes assigned to this bin (1):
- Actinidia07150
